Organism: Echidnella lutea. Proteins placed by automatic annotation (unreviewed entries).

Sub-pathway: CoA from (R)-pantothenate
Step 1 of 5: pantothenate kinase (EC 2.7.1.33). Genes: coaX (SAMN05421640_1639, A0A239IFP5)
  (R)-pantothenate + ATP = (R)-4'-phosphopantothenate + ADP + H(+) [RHEA:16373]
Step 3 of 5: phosphopantothenoylcysteine decarboxylase (EC 4.1.1.36); phosphopantothenate--cysteine ligase (CTP) (EC 6.3.2.5). Genes: coaBC (SAMN05421640_3626, A0A239M751)
  N-[(R)-4-phosphopantothenoyl]-L-cysteine + H(+) = (R)-4'-phosphopantetheine + CO2 [RHEA:16793]
  (R)-4'-phosphopantothenate + L-cysteine + CTP = N-[(R)-4-phosphopantothenoyl]-L-cysteine + CMP + diphosphate + H(+) [RHEA:19397]
Step 4 of 5: pantetheine-phosphate adenylyltransferase (EC 2.7.7.3). Genes: coaD (SAMN05421640_2905, A0A239L335)
  (R)-4'-phosphopantetheine + ATP + H(+) = 3'-dephospho-CoA + diphosphate [RHEA:19801]
Step 5 of 5: dephospho-CoA kinase (EC 2.7.1.24). Genes: coaE (SAMN05421640_1663, A0A239IGR7)
  3'-dephospho-CoA + ATP = ADP + CoA + H(+) [RHEA:18245]

Pathway: coenzyme A biosynthesis (cofactor biosynthesis) in Echidnella lutea.
